Flp/Tad pili in Flavonifractor plautii YL31

Genome GCF_001688625.2 (Clostridia); 3 of 12 orthologous groups present.

- CpaB, Flp/Tad pilus assembly protein CpaB/RcpC (COG3745): A4U99_RS02650 (WP_065533976.1, 280 aa)
- CpaF, Flp/Tad pilus assembly ATPase CpaF/TadA (COG4962): A4U99_RS02660 (WP_055271715.1, 458 aa)
- TadB, Flp/Tad pilus assembly platform protein TadB (COG4965): A4U99_RS02665 (WP_055271713.1, 309 aa)
Not found in this genome: CpaA (COG4960), CpaC (COG4964), CpaE (COG4963), Flp (COG3847), RcpB (COG6008), TadC (COG2064), TadD (COG5010), TadE (COG4961), TadF (COG6007)
